Organism: Zea mays B73
Source: MaizeGDB_E2P2_B73 E2P2 pathway table (computationally predicted pathway/genome database)

Reactions in order:
1. an acyl-[acyl-carrier protein] + H2O => a fatty acid + a soluble [acyl-carrier protein] + H+ (EC 3.1.2.14)
   enzyme: oleoyl-[acyl-carrier-protein] hydrolase, encoded by Zm00001eb023370, Zm00001eb023380, Zm00001eb094620, Zm00001eb102360, Zm00001eb270390, Zm00001eb277000, Zm00001eb301690, Zm00001eb317680, Zm00001eb358530, Zm00001eb377350, Zm00001eb385960, Zm00001eb433280

Genes (12): Zm00001eb023370, Zm00001eb023380, Zm00001eb094620, Zm00001eb102360, Zm00001eb270390, Zm00001eb277000, Zm00001eb301690, Zm00001eb317680, Zm00001eb358530, Zm00001eb377350, Zm00001eb385960, Zm00001eb433280

Pathway name: acyl-[acyl-carrier protein] thioesterase pathway

Identifier: PWY-5142
Synonyms: acyl-ACP thioesterase pathway; acyl-[acp] thioesterase pathway
Pathway class: Fatty Acid and Lipid Biosynthesis
Linked pathways: a fatty acid -> long-chain fatty acid activation
Evidence in the reference record: computational

Summary (from the reference record of this pathway):
Acyl-ACP thioesterase releases free fatty acids from Acyl-ACPs, synthesized from de novo fatty acid biosynthesis (see fatty acid elongation -- saturated). The reaction terminates fatty acid biosynthesis. In plants, fatty acid biosynthesis occurs in the plastid and thus requires plastid-localized acyl-ACP thioesterases. The main products of acyl-ACP thioesterase are oleate (C18:0) and to a lesser extent palmitate (C16:0) in the vegetative tissues of all plants. The released free fatty acids are re-esterified to coenzyme A in the plastid envelope and exported out of plastid. There are two isoforms of acyl-ACP thioesterase, FatA and FatB. Substrate specificity of these isoforms determines the chain length and level of saturated fatty acids in plants. The highest activity of FatA is with C18:1-ACP. FatA has very low activities towards other acyl-ACPs when compared with C18:1-ACP. FatB has highest activity with C16:0-ACP. It also has significant high activity with C18:1-ACP, followed by C18:0-ACP and C16:1-ACP. Kinetics studies of FatA and FatB indicate that their substrate specificities with different acyl-ACPs came from the Kcat values, rather than from Km. Km values of the two isoforms with different substrates are similar, in the micromolar order. Domain swapping of FatA and FatB indicates the N-terminus of the isoforms determines their substrate specificities[PMID 12061798]. For those plants which predominantly accumulate medium-chain length saturated fatty acids in seeds, they evolved with specialized FatB and/or FatA thioesterases[PMID 11337402]. For example, laurate (12:0) is the predominant seed oil in coconut. Correspondingly, the medium-chain specific acyl-ACP thioesterase activity was detected in coconut seeds.
